Protein translocation > chloroplast > inner envelope TIC translocation system > AAA-ATPase motor complex > FtsH12-FtsHi subcomplex > component FtsHi
Avicennia marina, MapMan bin assignment (PLAZA 5.0)

Identifier: 23.1.3.4.1.2
Parent bin: Protein translocation > chloroplast > inner envelope TIC translocation system > AAA-ATPase motor complex > FtsH12-FtsHi subcomplex

Genes assigned to this bin (3):
- MSTRG.9480
- MSTRG.23840
- MSTRG.23447
